One subsystem of AGORA2 Megamonas rupellensis DSM 19944, a genome-scale metabolic model of Megamonas rupellensis DSM 19944, version 2.01: 264 reactions (part 1 of 2).
Reactions are grouped by the subsystem they have in other AGORA2 strains.

1. meso-2,6-Diaminoheptanedioate diffusion extracellular to periplasm
   meso-2,6-Diaminoheptanedioate [extracellular] <-> meso-2,6-Diaminoheptanedioate [periplasm]

2. M-diaminopimelic acid ABC transport, periplasmatic
   meso-2,6-Diaminoheptanedioate [periplasm] + ATP [cytoplasm] + Water [cytoplasm] -> meso-2,6-Diaminoheptanedioate [cytoplasm] + ADP [cytoplasm] + proton [cytoplasm] + hydrogenphosphate [cytoplasm]

3. N-acetyl-D-glucosamine diffusion extracellular to periplasm
   N-acetyl-D-glucosamine [extracellular] <-> N-acetyl-D-glucosamine [periplasm]

4. N-Acetyl-D-glucosamine transport via PEP:Pyr PTS, periplasmatic
   N-acetyl-D-glucosamine [periplasm] + Phosphoenolpyruvate [cytoplasm] -> N-acetyl-D-glucosamine 6-phosphate(2-) [cytoplasm] + Pyruvate [cytoplasm]

5. acetate diffusion extracellular to periplasm
   Acetate [extracellular] <-> Acetate [periplasm]

6. acetate transporter, periplasmatic
   Acetate [periplasm] <-> Acetate [cytoplasm]

7. Adenine diffusion extracellular to periplasm
   Adenine [extracellular] <-> Adenine [periplasm]

8. adenine transport in via proton symport, reversible, periplasmatic
   Adenine [periplasm] + proton [periplasm] <-> Adenine [cytoplasm] + proton [cytoplasm]

9. Adenosylcobalamin diffusion extracellular to periplasm
   Adenosylcobalamin [extracellular] <-> Adenosylcobalamin [periplasm]

10. Adenosylcobalamin transport via ABC system, periplasmatic
   Adenosylcobalamin [periplasm] + ATP [cytoplasm] + Water [cytoplasm] -> Adenosylcobalamin [cytoplasm] + ADP [cytoplasm] + proton [cytoplasm] + hydrogenphosphate [cytoplasm]

11. L-alanyl-L-aspartate diffusion extracellular to periplasm
   L-alanyl-L-aspartate [extracellular] <-> L-alanyl-L-aspartate [periplasm]

12. L-alanyl-L-aspartate transport via ABC system, periplasmatic
   L-alanyl-L-aspartate [periplasm] + ATP [cytoplasm] + Water [cytoplasm] -> ADP [cytoplasm] + L-alanyl-L-aspartate [cytoplasm] + proton [cytoplasm] + hydrogenphosphate [cytoplasm]

13. L-alanyl-L-glutamine diffusion extracellular to periplasm
   L-alanyl-L-glutamine [extracellular] <-> L-alanyl-L-glutamine [periplasm]

14. L-alanyl-L-glutamine transport via ABC system, periplasmatic
   L-alanyl-L-glutamine [periplasm] + ATP [cytoplasm] + Water [cytoplasm] -> ADP [cytoplasm] + L-alanyl-L-glutamine [cytoplasm] + proton [cytoplasm] + hydrogenphosphate [cytoplasm]

15. L-alanyl-L-glutamate diffusion extracellular to periplasm
   L-alanyl-L-glutamate [extracellular] <-> L-alanyl-L-glutamate [periplasm]

16. L-alanyl-L-glutamate transport via ABC system, periplasmatic
   L-alanyl-L-glutamate [periplasm] + ATP [cytoplasm] + Water [cytoplasm] -> ADP [cytoplasm] + L-alanyl-L-glutamate [cytoplasm] + proton [cytoplasm] + hydrogenphosphate [cytoplasm]

17. L-alanylglycine diffusion extracellular to periplasm
   L-alanylglycine [extracellular] <-> L-alanylglycine [periplasm]

18. L-alanylglycine transport via ABC system, periplasmatic
   L-alanylglycine [periplasm] + ATP [cytoplasm] + Water [cytoplasm] -> ADP [cytoplasm] + L-alanylglycine [cytoplasm] + proton [cytoplasm] + hydrogenphosphate [cytoplasm]

19. L-alanyl-L-histidine diffusion extracellular to periplasm
   L-alanyl-L-histidine [extracellular] <-> L-alanyl-L-histidine [periplasm]

20. L-alanyl-L-histidine transport via ABC system, periplasmatic
   L-alanyl-L-histidine [periplasm] + ATP [cytoplasm] + Water [cytoplasm] -> ADP [cytoplasm] + L-alanyl-L-histidine [cytoplasm] + proton [cytoplasm] + hydrogenphosphate [cytoplasm]

21. L-alanyl-L-leucine diffusion extracellular to periplasm
   L-alanyl-L-leucine [extracellular] <-> L-alanyl-L-leucine [periplasm]

22. L-alanyl-L-leucine transport via ABC system, periplasmatic
   L-alanyl-L-leucine [periplasm] + ATP [cytoplasm] + Water [cytoplasm] -> ADP [cytoplasm] + L-alanyl-L-leucine [cytoplasm] + proton [cytoplasm] + hydrogenphosphate [cytoplasm]

23. L-alanyl-L-threonine diffusion extracellular to periplasm
   L-alanyl-L-threonine [extracellular] <-> L-alanyl-L-threonine [periplasm]

24. L-alanyl-L-threonine transport via ABC system, periplasmatic
   L-alanyl-L-threonine [periplasm] + ATP [cytoplasm] + Water [cytoplasm] -> ADP [cytoplasm] + L-alanyl-L-threonine [cytoplasm] + proton [cytoplasm] + hydrogenphosphate [cytoplasm]

25. L-alanine diffusion extracellular to periplasm
   L-alanine [extracellular] <-> L-alanine [periplasm]

26. Alanine-Sodium symporter, periplasmatic
   L-alanine [periplasm] + Sodium [periplasm] <-> L-alanine [cytoplasm] + Sodium [cytoplasm]

27. L-arabinose diffusion extracellular to periplasm
   L-arabinose [extracellular] <-> L-arabinose [periplasm]

28. L-arabinose transport via ABC system, periplasmatic, EC 3.6.3.17
   L-arabinose [periplasm] + ATP [cytoplasm] + Water [cytoplasm] -> ADP [cytoplasm] + L-arabinose [cytoplasm] + proton [cytoplasm] + hydrogenphosphate [cytoplasm]

29. L-arabinose transport via proton symport, periplasmatic
   L-arabinose [periplasm] + proton [periplasm] <-> L-arabinose [cytoplasm] + proton [cytoplasm]

30. Arbutin diffusion extracellular to periplasm
   Arbutin [extracellular] <-> Arbutin [periplasm]

31. arbutin transport via PEP:Pyr PTS, periplasmatic
   Arbutin [periplasm] + Phosphoenolpyruvate [cytoplasm] -> Arbutin 6-phosphate [cytoplasm] + Pyruvate [cytoplasm]

32. L-asparagine diffusion extracellular to periplasm
   L-asparagine [extracellular] <-> L-asparagine [periplasm]

33. L-asparagine reversible transport via proton symport, periplasmatic
   L-asparagine [periplasm] + proton [periplasm] <-> L-asparagine [cytoplasm] + proton [cytoplasm]

34. arsenite diffusion extracellular to periplasm
   arsenite [extracellular] <-> arsenite [periplasm]

35. arsenite transport via diffusion, periplasmatic
   arsenite [periplasm] <-> arsenite [cytoplasm]

36. arsenate diffusion extracellular to periplasm
   arsenate [extracellular] <-> arsenate [periplasm]

37. Arsenate transport via permease, periplasmatic
   arsenate [periplasm] <-> arsenate [cytoplasm]

38. L-aspartate diffusion extracellular to periplasm
   L-aspartate [extracellular] <-> L-aspartate [periplasm]

39. L-asparate transport via proton symport (3 H), periplasmatic
   L-aspartate [periplasm] + 3 proton [periplasm] -> L-aspartate [cytoplasm] + 3 proton [cytoplasm]

40. L-aspartate transport in via proton symport, periplasmatic
   L-aspartate [periplasm] + proton [periplasm] -> L-aspartate [cytoplasm] + proton [cytoplasm]

41. (R)-3-hydroxybutyrate diffusion extracellular to periplasm
   (R)-3-hydroxybutyrate [extracellular] <-> (R)-3-hydroxybutyrate [periplasm]

42. Transport of (R)-3-hydroxybutanoate [extraorganism-cytosol](passive), periplasmatic
   (R)-3-hydroxybutyrate [periplasm] <-> (R)-3-hydroxybutyrate [cytoplasm]

43. Biotin diffusion extracellular to periplasm
   Biotin [extracellular] <-> Biotin [periplasm]

44. Biotin transport via ABC system, periplasmatic
   ATP [cytoplasm] + Biotin [periplasm] + Water [cytoplasm] -> ADP [cytoplasm] + Biotin [cytoplasm] + proton [cytoplasm] + hydrogenphosphate [cytoplasm]

45. Benzamide transport via proton symport, periplasm
   Benzamide [periplasm] + proton [periplasm] <-> Benzamide [cytoplasm] + proton [cytoplasm]

46. beta-glucuronidase reaction product export Benzoate, periplasmatic
   benzoate [cytoplasm] -> benzoate [periplasm]

47. benzoate diffusion extracellular to periplasm
   benzoate [extracellular] <-> benzoate [periplasm]

48. calcium(2+) diffusion extracellular to periplasm, EC 3.6.3.8
   calcium(2+) [extracellular] <-> calcium(2+) [periplasm]

49. Calcium transport via proton antiport, irreversible, periplasmatic
   calcium(2+) [periplasm] + proton [cytoplasm] -> calcium(2+) [cytoplasm] + proton [periplasm]

50. Cob(I)alamin diffusion extracellular to periplasm
   Cob(I)alamin [extracellular] <-> Cob(I)alamin [periplasm]

51. Cob(1)alamin transport via ABC system, periplasmatic, EC 3.6.3.33
   ATP [cytoplasm] + Cob(I)alamin [periplasm] + Water [cytoplasm] -> ADP [cytoplasm] + Cob(I)alamin [cytoplasm] + proton [cytoplasm] + hydrogenphosphate [cytoplasm]

52. Cob(II)alamin diffusion extracellular to periplasm
   Cob(II)alamin [extracellular] <-> Cob(II)alamin [periplasm]

53. Cob(II)alamin transport via ABC system, periplasmatic
   ATP [cytoplasm] + Cob(II)alamin [periplasm] + Water [cytoplasm] -> ADP [cytoplasm] + Cob(II)alamin [cytoplasm] + proton [cytoplasm] + hydrogenphosphate [cytoplasm]

54. cadmium transport out via ABC system, periplasmatic
   ATP [cytoplasm] + Cadmium [cytoplasm] + Water [cytoplasm] -> ADP [cytoplasm] + Cadmium [periplasm] + proton [cytoplasm] + hydrogenphosphate [cytoplasm]

55. cadmium transport out via antiport, reversible, periplasmatic
   Cadmium [cytoplasm] + proton [periplasm] + potassium [periplasm] <-> Cadmium [periplasm] + proton [cytoplasm] + potassium [cytoplasm]

56. Cadmium diffusion extracellular to periplasm
   Cadmium [extracellular] <-> Cadmium [periplasm]

57. potassium transport via uniport reversible (facilitated diffusion), periplasmatic
   potassium [periplasm] <-> potassium [cytoplasm]

58. potassium proton antiporter irreversible, periplasmatic
   proton [periplasm] + potassium [cytoplasm] -> proton [cytoplasm] + potassium [periplasm]

59. potassium diffusion extracellular to periplasm
   potassium [extracellular] <-> potassium [periplasm]

60. ZN2t4, periplasmatic
   proton [periplasm] + potassium [periplasm] + Zinc [cytoplasm] <-> proton [cytoplasm] + potassium [cytoplasm] + Zinc [periplasm]

61. Zinc diffusion extracellular to periplasm
   Zinc [extracellular] <-> Zinc [periplasm]

62. zinc transport via ABC system, periplasmatic, EC 3.6.3.5
   ATP [cytoplasm] + Water [cytoplasm] + Zinc [periplasm] -> ADP [cytoplasm] + proton [cytoplasm] + hydrogenphosphate [cytoplasm] + Zinc [cytoplasm]

63. cellobiose diffusion extracellular to periplasm
   cellobiose [extracellular] <-> cellobiose [periplasm]

64. cellobiose transport via PEPPyr PTS, periplasmatic
   cellobiose [periplasm] + Phosphoenolpyruvate [cytoplasm] -> 6-Phospho-beta-D-glucosyl-(1,4)-D-glucose [cytoplasm] + Pyruvate [cytoplasm]

65. L-cysteinylglycine diffusion extracellular to periplasm
   L-cysteinylglycine [extracellular] <-> L-cysteinylglycine [periplasm]

66. L-cysteinylglycine transport via ABC system, periplasmatic
   ATP [cytoplasm] + L-cysteinylglycine [periplasm] + Water [cytoplasm] -> ADP [cytoplasm] + L-cysteinylglycine [cytoplasm] + proton [cytoplasm] + hydrogenphosphate [cytoplasm]

67. Chloride diffusion extracellular to periplasm
   Chloride [extracellular] <-> Chloride [periplasm]

68. Major Facilitator(MFS) TCDB:2.A.1.14.6, periplasmatic
   Chloride [periplasm] <-> Chloride [cytoplasm]

69. carbon dioxide diffusion extracellular to periplasm
   Carbon dioxide [extracellular] <-> Carbon dioxide [periplasm]

70. CO2 Transporter via Diffusion, periplasmatic
   Carbon dioxide [periplasm] <-> Carbon dioxide [cytoplasm]

71. Co2+ diffusion extracellular to periplasm
   Co2+ [extracellular] <-> Co2+ [periplasm]

72. cobalt transport in/out via permease (no H+), periplasmatic
   Co2+ [cytoplasm] <-> Co2+ [periplasm]

73. chromate transport out via proton antiport, periplasmatic
   chromate [cytoplasm] + proton [periplasm] <-> chromate [periplasm] + proton [cytoplasm]

74. chromate diffusion extracellular to periplasm
   chromate [extracellular] <-> chromate [periplasm]

75. Cu2+ diffusion extracellular to periplasm
   Cu2+ [extracellular] <-> Cu2+ [periplasm]

76. Copper transport via ABC system, periplasmatic
   ATP [cytoplasm] + Cu2+ [periplasm] + Water [cytoplasm] -> ADP [cytoplasm] + Cu2+ [cytoplasm] + proton [cytoplasm] + hydrogenphosphate [cytoplasm]

77. Copper export via ATPase, periplasmatic
   ATP [cytoplasm] + Cu2+ [cytoplasm] + Water [cytoplasm] -> ADP [cytoplasm] + Cu2+ [periplasm] + proton [cytoplasm] + hydrogenphosphate [cytoplasm]

78. Gemcitabine diffusion extracellular to periplasm
   Gemcitabine [extracellular] <-> Gemcitabine [periplasm]

79. Gemcitabine (2,2-difluorodeoxycytidine) Purine nucleoside ABC transporter, periplasmatic
   ATP [cytoplasm] + Gemcitabine [periplasm] + Water [cytoplasm] -> ADP [cytoplasm] + Gemcitabine [cytoplasm] + proton [cytoplasm] + hydrogenphosphate [cytoplasm]

80. 2,2-Difluorodeoxyuridine export, periplasmatic
   2,2-Difluorodeoxyuridine [cytoplasm] -> 2,2-Difluorodeoxyuridine [periplasm]

81. 2,2-Difluorodeoxyuridine diffusion extracellular to periplasm
   2,2-Difluorodeoxyuridine [extracellular] <-> 2,2-Difluorodeoxyuridine [periplasm]

82. 2-deoxy-D-ribose diffusion extracellular to periplasm
   2-deoxy-D-ribose [extracellular] <-> 2-deoxy-D-ribose [periplasm]

83. Deoxyribose transport via ABC system, periplasmatic
   ATP [cytoplasm] + 2-deoxy-D-ribose [periplasm] + Water [cytoplasm] -> ADP [cytoplasm] + 2-deoxy-D-ribose [cytoplasm] + proton [cytoplasm] + hydrogenphosphate [cytoplasm]

84. Fe2+ diffusion extracellular to periplasm
   Fe2+ [extracellular] <-> Fe2+ [periplasm]

85. iron (II) transport via ABC system, periplasmatic
   ATP [cytoplasm] + Fe2+ [periplasm] + Water [cytoplasm] -> ADP [cytoplasm] + Fe2+ [cytoplasm] + proton [cytoplasm] + hydrogenphosphate [cytoplasm]

86. Fe3+ diffusion extracellular to periplasm
   Fe3+ [extracellular] <-> Fe3+ [periplasm]

87. iron (III) transport via ABC system, periplasmatic, EC 3.6.3.30
   ATP [cytoplasm] + Fe3+ [periplasm] + Water [cytoplasm] -> ADP [cytoplasm] + Fe3+ [cytoplasm] + proton [cytoplasm] + hydrogenphosphate [cytoplasm]

88. Folate diffusion extracellular to periplasm
   Folate [extracellular] <-> Folate [periplasm]

89. FOLt, periplasmatic
   Folate [periplasm] + proton [periplasm] <-> Folate [cytoplasm] + proton [cytoplasm]

90. Formate diffusion extracellular to periplasm
   Formate [extracellular] <-> Formate [periplasm]

91. formate transport via diffusion, periplasmatic
   Formate [periplasm] <-> Formate [cytoplasm]

92. D-Fructose diffusion extracellular to periplasm
   D-Fructose [extracellular] <-> D-Fructose [periplasm]

93. D-fructose transport via PEP:Pyr PTS, periplasmatic
   D-Fructose [periplasm] + Phosphoenolpyruvate [cytoplasm] -> D-Fructose 1-phosphate [cytoplasm] + Pyruvate [cytoplasm]

94. Fumarate diffusion extracellular to periplasm
   Fumarate [extracellular] <-> Fumarate [periplasm]

95. fumarate reversible transport via symport, periplasmatic
   Fumarate [periplasm] + proton [periplasm] <-> Fumarate [cytoplasm] + proton [cytoplasm]

96. galactitol diffusion extracellular to periplasm
   galactitol [extracellular] <-> galactitol [periplasm]

97. Galactitol transport via PEP:Pyr PTS, periplasmatic
   galactitol [periplasm] + Phosphoenolpyruvate [cytoplasm] -> Galactitol 1-phosphate [cytoplasm] + Pyruvate [cytoplasm]

98. galacturonate transport in via proton symport, periplasmatic
   D-Galacturonate [cytoplasm] + proton [cytoplasm] <-> D-Galacturonate [periplasm] + proton [periplasm]

99. D-Galacturonate diffusion extracellular to periplasm
   D-Galacturonate [extracellular] <-> D-Galacturonate [periplasm]

100. D-Galactose diffusion extracellular to periplasm
   D-Galactose [extracellular] <-> D-Galactose [periplasm]

101. Galactose Transport (Uniport), periplasmatic
   D-Galactose [periplasm] <-> D-Galactose [cytoplasm]

102. D-Galactose Transport via Proton Symport, periplasmatic
   D-Galactose [periplasm] + 2 proton [periplasm] -> D-Galactose [cytoplasm] + 2 proton [cytoplasm]

103. D-Glucosamine diffusion extracellular to periplasm
   D-Glucosamine [extracellular] <-> D-Glucosamine [periplasm]

104. D-glucosamine transport via PEP:Pyr PTS, periplasmatic
   D-Glucosamine [periplasm] + Phosphoenolpyruvate [cytoplasm] -> D-Glucosamine 6-phosphate [cytoplasm] + Pyruvate [cytoplasm]

105. D-gluconate diffusion extracellular to periplasm
   D-gluconate [extracellular] <-> D-gluconate [periplasm]

106. D-gluconate transport via proton symport, reversible, periplasmatic
   D-gluconate [periplasm] + proton [periplasm] <-> D-gluconate [cytoplasm] + proton [cytoplasm]

107. D-glucuronate diffusion extracellular to periplasm
   D-glucuronate [extracellular] <-> D-glucuronate [periplasm]

108. glucuronate transport in via proton symport, periplasmatic
   D-glucuronate [periplasm] + proton [periplasm] <-> D-glucuronate [cytoplasm] + proton [cytoplasm]

109. D-glucose diffusion extracellular to periplasm
   D-glucose [extracellular] <-> D-glucose [periplasm]

110. D-glucose transport via ABC system, periplasmatic, EC 3.6.3.17
   ATP [cytoplasm] + D-glucose [periplasm] + Water [cytoplasm] -> ADP [cytoplasm] + D-glucose [cytoplasm] + proton [cytoplasm] + hydrogenphosphate [cytoplasm]

111. D-glucose transport via PEP:Pyr PTS, periplasmatic
   D-glucose [periplasm] + Phosphoenolpyruvate [cytoplasm] -> D-Glucose 6-phosphate [cytoplasm] + Pyruvate [cytoplasm]

112. D-glucose transport in via proton symport, periplasmatic
   D-glucose [periplasm] + proton [periplasm] -> D-glucose [cytoplasm] + proton [cytoplasm]

113. L-glutamine diffusion extracellular to periplasm
   L-glutamine [extracellular] <-> L-glutamine [periplasm]

114. L-glutamine transport via ABC system, periplasmatic, EC 3.6.3.21
   ATP [cytoplasm] + L-glutamine [periplasm] + Water [cytoplasm] -> ADP [cytoplasm] + L-glutamine [cytoplasm] + proton [cytoplasm] + hydrogenphosphate [cytoplasm]

115. L-glutamate diffusion extracellular to periplasm
   L-glutamate [extracellular] <-> L-glutamate [periplasm]

116. L-glutamate transport via proton symport, reversible, periplasmatic
   L-glutamate [periplasm] + proton [periplasm] <-> L-glutamate [cytoplasm] + proton [cytoplasm]

117. Major Facilitator (Mfs) Tcdb:2.A.18.6.3, periplasmatic
   L-glutamate [periplasm] + Sodium [periplasm] -> L-glutamate [cytoplasm] + Sodium [cytoplasm]

118. Glycyl-L-asparagine diffusion extracellular to periplasm
   Glycyl-L-asparagine [extracellular] <-> Glycyl-L-asparagine [periplasm]

119. Glycyl-L-asparagine transport via ABC system, periplasmatic
   ATP [cytoplasm] + Glycyl-L-asparagine [periplasm] + Water [cytoplasm] -> ADP [cytoplasm] + Glycyl-L-asparagine [cytoplasm] + proton [cytoplasm] + hydrogenphosphate [cytoplasm]

120. Glycyl-L-aspartate diffusion extracellular to periplasm
   Glycyl-L-aspartate [extracellular] <-> Glycyl-L-aspartate [periplasm]

121. Glycyl-L-aspartate transport via ABC system, periplasmatic
   ATP [cytoplasm] + Glycyl-L-aspartate [periplasm] + Water [cytoplasm] -> ADP [cytoplasm] + Glycyl-L-aspartate [cytoplasm] + proton [cytoplasm] + hydrogenphosphate [cytoplasm]

122. Gly-Cys diffusion extracellular to periplasm
   Gly-Cys [extracellular] <-> Gly-Cys [periplasm]

123. Gly-Cys ABC transporter, periplasmatic
   ATP [cytoplasm] + Gly-Cys [periplasm] + Water [cytoplasm] -> ADP [cytoplasm] + Gly-Cys [cytoplasm] + proton [cytoplasm] + hydrogenphosphate [cytoplasm]

124. Glycerol diffusion extracellular to periplasm
   Glycerol [extracellular] <-> Glycerol [periplasm]

125. Glycerol Transport via Channel, periplasmatic
   Glycerol [cytoplasm] <-> Glycerol [periplasm]

126. Glycyl-L-glutamine diffusion extracellular to periplasm
   Glycyl-L-glutamine [extracellular] <-> Glycyl-L-glutamine [periplasm]

127. Glycyl-L-glutamine transport via ABC system, periplasmatic
   ATP [cytoplasm] + Glycyl-L-glutamine [periplasm] + Water [cytoplasm] -> ADP [cytoplasm] + Glycyl-L-glutamine [cytoplasm] + proton [cytoplasm] + hydrogenphosphate [cytoplasm]

128. Glycyl-L-glutamate diffusion extracellular to periplasm
   Glycyl-L-glutamate [extracellular] <-> Glycyl-L-glutamate [periplasm]

129. Glycyl-L-glutamate transport via ABC system, periplasmatic
   ATP [cytoplasm] + Glycyl-L-glutamate [periplasm] + Water [cytoplasm] -> ADP [cytoplasm] + Glycyl-L-glutamate [cytoplasm] + proton [cytoplasm] + hydrogenphosphate [cytoplasm]

130. Glycylleucine diffusion extracellular to periplasm
   Glycylleucine [extracellular] <-> Glycylleucine [periplasm]

131. Transport of Glycylleucine by the Apical Pept1 Amino Acid Transporters, periplasmatic
   Glycylleucine [periplasm] + proton [periplasm] -> Glycylleucine [cytoplasm] + proton [cytoplasm]

Subsystem: Transport, periplasmatic